Organism: Tepidimonas aquatica. Proteins placed by automatic annotation (unreviewed entries).

Sub-pathway: malonyl-CoA from acetyl-CoA
Step 1 of 1: biotin carboxylase (EC 6.3.4.14). Genes: accC (Taqua_00025, A0A554WW82)
  N(6)-biotinyl-L-lysyl-[protein] + hydrogencarbonate + ATP = N(6)-carboxybiotinyl-L-lysyl-[protein] + ADP + phosphate + H(+) [RHEA:13501]
Step 1 of 1: acetyl-CoA carboxytransferase (EC 2.1.3.15). Genes: accD (Taqua_01563, A0A554WLG2), accA (Taqua_01043, A0A554WPQ7)
  N(6)-carboxybiotinyl-L-lysyl-[protein] + acetyl-CoA = N(6)-biotinyl-L-lysyl-[protein] + malonyl-CoA [RHEA:54728]

Not placed at a step:
Member: propionyl-CoA carboxylase (EC 6.4.1.3). Genes: accA1_1 (Taqua_00670, A0A554WSX5)
  propanoyl-CoA + hydrogencarbonate + ATP = (S)-methylmalonyl-CoA + ADP + phosphate + H(+) [RHEA:23720]

Pathway: malonyl-CoA biosynthesis (lipid metabolism) in Tepidimonas aquatica.
